Organism: Arachnia propionica. Proteins placed by automatic annotation (unreviewed entries).

Sub-pathway: phenylpyruvate from prephenate
Step 1 of 1: prephenate dehydratase (EC 4.2.1.51). Genes: pheA (NCTC12967_00330, A0A448MV98)
  prephenate + H(+) = 3-phenylpyruvate + CO2 + H2O [RHEA:21648]

Pathway: L-phenylalanine biosynthesis (amino-acid biosynthesis) in Arachnia propionica.
